A KEGG organism pathway
Organism: Companilactobacillus pabuli (Prokaryotes > Bacteria > Bacilli > Companilactobacillus)
Projected from a reference pathway through KEGG orthologs, so not all of it need apply to this organism.

Reactions:
- D-Glucose 1-phosphate <=> D-Glucose 6-phosphate (R08639, EC 5.4.2.2). Catalysed by phosphoglucomutase: G6534_02365.
- 1D-myo-Inositol 3-phosphate => myo-Inositol. 1D-myo-Inositol 3-phosphate + H2O <=> myo-Inositol + Orthophosphate (R01187, EC 3.1.3.25). Catalysed by myo-inositol-1(or 4)-monophosphatase: G6534_04070.
- D-Glucose => D-Glucose 6-phosphate. ATP + D-Glucose <=> ADP + D-Glucose 6-phosphate (R00299, EC 2.7.1.2). Catalysed by glucokinase: G6534_06835.

This pathway is Streptomycin biosynthesis - Companilactobacillus pabuli.
KEGG pathway cpab00521
Class: Metabolism > Biosynthesis of other secondary metabolites

Streptomycin is an aminocyclitol-aminoglycoside antibiotic produced by Streptomyces griseus. Streptomycin consists of aminocyclitol (streptidine), 6-deoxyhexose (streptose), and N-methyl-L-glucosamine moieties, which are formed by independent biosynthetic pathways. All of the moieties are derived from D-glucose. The streptidine moiety is synthesized via myo-inositol, which is then oxidized at C-1 and transaminated to give scyllo-inosamine. After phosphorylation, the compound is transamidinated by arginine. The same procedure is repeated at the C-3 position. The streptose moiety is made from D-glucose via a dTDP-glucose pathway. The exact biosynthetic route for the N-methyl-L-glucosamine moiety is unknown, though the biosynthetic gene cluster have been proposed.
